Reactions with no subsystem in unclassified Odoribacteraceae (metagenomic species pangenome msp_0827) (part 1 of 2)
Subsystem of Gut microbiome atlas model msp_0827, a genome-scale metabolic model of unclassified Odoribacteraceae (metagenomic species pangenome msp_0827). It holds 377 reactions.

1. Triphosphate phosphohydrolase (rxn00106), EC 3.6.1.25, 3.6.1.1
   Phosphate + PPi -> H2O + Triphosphate  (cytosol)

2. adenylate kinase (Inorganic triphosphate) (rxn10052), EC 2.7.4.3
   AMP + H+ + Triphosphate <-> ADP + PPi  (cytosol)

3. (S)-Lactate adenylohydrolase (rxn00135), EC 3.6.1.29
   H2O + P1,P2-Bis(5'-adenosyl) triphosphate <-> ADP + AMP  (cytosol)

4. Adenosine 3',5'-bisphosphate 3'(2')-phosphohydrolase (rxn00137), EC 3.1.3.7
   H2O + Adenosine 3-5-bisphosphate -> Phosphate + AMP + H+  (cytosol)

5. S-Adenosyl-L-homocysteine aminohydrolase (rxn00142), EC 3.5.4.28
   NH3 + S-Inosyl-L-homocysteine -> H2O + S-Adenosyl-homocysteine + H+  (cytosol)

6. uroporphyrinogen methyltransferase (rxn09557), EC 2.1.1.107
   2 S-Adenosyl-L-methionine + UroporphyrinogenIII <-> 2 S-Adenosyl-homocysteine + 4 H+ + Sirohydrochlorin  (cytosol)

7. sirohydrochlorin ferrochelatase (rxn12221)
   Fe2+ + Sirohydrochlorin <-> 2 H+ + Siroheme  (cytosol)

8. Biomass_Bacteria
   54.613 H2O + 59.98 ATP + 0.001787 NAD + 4.5e-05 NADH + 0.000335 NADPH + 0.000112 NADP + 0.000168 CoA + 0.01128 NH3 + 0.000223 FAD + 0.000223 Pyridoxal phosphate + 0.000223 S-Adenosyl-L-methionine + 0.000279 Acetyl-CoA + 0.2557 L-Glutamate + 0.000223 Heme + 0.003008 Mn2+ + 0.5953 Glycine + 0.003008 Zn2+ + 0.4991 L-Alanine + 0.2091 GTP + 0.3334 L-Lysine + 0.2342 L-Aspartate + 0.000223 GSH + 0.00376 Sulfate + 0.2874 L-Arginine + 0.1298 CTP + 0.2557 L-Glutamine + 0.2097 L-Serine + 0.000223 TPP + 0.003008 Cu2+ + 0.1493 L-Methionine + 0.1401 UTP + 0.004512 Ca2+ + 0.05523 L-Tryptophan + 0.18 L-Phenylalanine + 0.134 L-Tyrosine + 3.1e-05 Malonyl-CoA + 9.8e-05 Succinyl-CoA + 0.08899 L-Cysteine + 0.000223 Tetrahydrofolate + 0.004512 Cl- + 0.4378 L-Leucine + 0.02481 dATP + 0.03327 Putrescine + 0.0921 L-Histidine + 0.000223 5-10-Methylenetetrahydrofolate + 0.2148 L-Proline + 0.2342 L-Asparagine + 0.003008 Co2+ + 0.4119 L-Valine + 0.2465 L-Threonine + 0.000223 10-Formyltetrahydrofolate + 0.000223 Chorismate + 0.000223 Riboflavin + 0.02561 dGTP + 0.007519 Mg + 0.006744 Spermidine + 0.2823 L-Isoleucine + 0.000223 5-Methyltetrahydrofolate + 0.02561 dCTP + 0.02481 TTP + 0.000223 Siroheme + 5.5e-05 Bactoprenyl diphosphate + 0.006767 Fe2+ + 0.006767 fe3 + 0.001345 two linked disacharide tripeptide murein units (uncrosslinked, middle of chain) + 0.000605 two disacharide linked murein units, tripeptide crosslinked tetrapeptide (A2pm->D-ala) (middle of chain) + 0.005381 two linked disacharide tetrapeptide murein units (uncrosslinked, middle of chain) + 0.005448 two disacharide linked murein units, tetrapeptide corsslinked tetrapeptide (A2pm->D-ala) (middle of chain) + 0.000673 three disacharide linked murein units (tetrapeptide crosslinked tetrapeptide (A2pm->D-ala) & tetrapeptide corsslinked tetrapeptide (A2pm->D-ala)) (middle of chain) -> 59.81 ADP + 58.8062 Phosphate + 0.7498 PPi + 59.81 H+ + Biomass  (cytosol)

9. Acetyl-CoA:glycine C-acetyltransferase (rxn00273), EC 2.3.1.29
   CoA + 2-Amino-acetoacetate -> Acetyl-CoA + Glycine  (cytosol)

10. Acetyl-CoA:maltose O-acetyltransferase (rxn01133), EC 2.3.1.79
   Acetyl-CoA + Maltose -> CoA + Acetyl-maltose  (cytosol)

11. Acyl-CoA:beta-D-galactoside 6-acetyltransferase (rxn06190), EC 2.3.1.18
   Acetyl-CoA + beta-D-Galactoside -> CoA + 6-Acetyl-beta-D-galactoside  (cytosol)

12. Acetyl-CoA:heparan-alpha-D-glucosaminide N-acetyltransferase (rxn06699), EC 2.3.1.78
   Acetyl-CoA + Heparan sulfate alpha-D-glucosaminide <-> CoA + Heparan sulfate N-acetyl-alpha-D-glucosaminide  (cytosol)

13. D-glucose O-acetyltransferase (rxn08607), EC 2.3.1.79
   Acetyl-CoA + D-Glucose -> CoA + 6-Acetyl-D-glucose  (cytosol)

14. Spermidine acetyltransferase (N8) (rxn09265), EC 2.3.1.57
   Acetyl-CoA + Spermidine -> CoA + H+ + N8-Acetylspermidine  (cytosol)

15. Spermidine acetyltransferase (spermine) (rxn09949), EC 2.3.1.57
   2 Acetyl-CoA + Spermine -> 2 CoA + 2 H+ + N1,N12-Diacetylspermine  (cytosol)

16. acetyl-CoA:phosphinothricin N-acetyltransferase (rxn14279), EC 2.3.1.183
   Acetyl-CoA + Phosphinothricin <-> CoA + N-Acetylphinothricin  (cytosol)

17. Glycodeoxycholate amidohydrolase (rxn03094), EC 3.5.1.24
   H2O + Glycodeoxycholate <-> Glycine + Deoxycholate  (cytosol)

18. aminopeptidase (pro-gly) (rxn08133), EC 3.4.11.2
   H2O + L-Prolinylglycine <-> Glycine + L-Proline  (cytosol)

19. glycine-cleavage complex (lipoamide), mitochondrial (rxn09499), EC 1.4.4.2
   Glycine + H+ + Lipoamide <-> CO2 + S-aminomethyldihydrolipoamide  (cytosol)

20. glycine-cleavage system (lipoamide) irreversible, mitochondrial (rxn09498), EC 2.1.2.10
   Tetrahydrofolate + S-aminomethyldihydrolipoamide <-> NH3 + 5-10-Methylenetetrahydrofolate + Dihydrolipoamide  (cytosol)

21. TMDSf (rxn11007), EC 2.1.1.45
   5-10-Methylenetetrahydrofolate + dUMP + FMNH2 <-> FMN + Tetrahydrofolate + dTMP  (cytosol)

22. PDH2 (rxn10951), EC 1.2.7.1
   CoA + Pyruvate + FMN + H+ -> CO2 + Acetyl-CoA + FMNH2  (cytosol)

23. 5,6,7,8-Tetrahydrofolate:NAD+ oxidoreductase (rxn00685), EC 1.5.1.3
   NAD + Tetrahydrofolate -> NADH + 3 H+ + Folate  (cytosol)

24. 5,6,7,8-Tetrahydrofolate:NADP+ oxidoreductase (rxn00687), EC 1.5.1.3
   NADP + Tetrahydrofolate -> NADPH + 3 H+ + Folate  (cytosol)

25. Dihydrolipoamide:NAD+ oxidoreductase (rxn01241), EC 1.8.1.4
   NAD + Dihydrolipoamide <-> NADH + H+ + Lipoamide  (cytosol)

26. thiazole phosphate synthesis (xylulose 5-phosphate), yeast-specific (rxn09631)
   Glycine + H+ + L-Cysteine + D-Xylulose5-phosphate + O-Acetyl-L-homoserine -> 3 H2O + CO2 + NH3 + Pyruvate + Acetate + GABA + 4-Methyl-5--2-phosphoethyl-thiazole  (cytosol)

27. Cystathionine L-homocysteine-lyase (deaminating) (rxn00950), EC 4.4.1.8
   H2O + Cystathionine <-> NH3 + Pyruvate + Homocysteine  (cytosol)

28. 2-Acetolactate pyruvate-lyase (carboxylating) (rxn02185), EC 2.2.1.6
   TPP + ALCTT <-> Pyruvate + 2-Hydroxyethyl-ThPP  (cytosol)

29. rxn05938, EC 1.2.7.1
   CoA + Pyruvate + Oxidizedferredoxin -> CO2 + Acetyl-CoA + H+ + Reducedferredoxin  (cytosol)

30. Ferredoxin:NADP+ oxidoreductase (rxn05937), EC 1.18.1.2
   NADP + H+ + Reducedferredoxin <-> NADPH + Oxidizedferredoxin  (cytosol)

31. Reduced ferredoxin:H+ oxidoreductase (rxn05759), EC 1.12.7.2
   2 Oxidizedferredoxin + H2 -> 2 H+ + 2 Reducedferredoxin  (cytosol)

32. 2-oxoglutarate synthase (rev) (rxn05939), EC 1.2.7.3
   CO2 + H+ + Succinyl-CoA + Reducedferredoxin <-> CoA + 2-Oxoglutarate + Oxidizedferredoxin  (cytosol)

33. 4-Hydroxy-L-glutamate:2-oxoglutarate aminotransferase (rxn02339), EC 2.6.1.23, 2.6.1.1
   2-Oxoglutarate + 4-Hydroxy-L-glutamate <-> L-Glutamate + 4-Hydroxy-2-oxoglutarate  (cytosol)

34. 10-Formyltetrahydrofolate:L-glutamate ligase (ADP-forming) (rxn01210), EC 6.3.2.12, 6.3.2.17
   ATP + L-Glutamate + 10-Formyltetrahydrofolate -> ADP + Phosphate + H+ + 10-Formyl-THF-L-glutamate  (cytosol)

35. 10-Formyltetrahydrofolyl L-glutamate:L-glutamate gamma-ligase (rxn06882), EC 6.3.2.17
   ATP + L-Glutamate + 10-Formyl-THF-L-glutamate -> ADP + Phosphate + H+ + 10-Formyl-THF-polyglutamate  (cytosol)

36. rxn11732, EC 1.1.1.95
   NADH + 2-Oxoglutarate + H+ -> NAD + 2-Hydroxyglutarate  (cytosol)

37. 2-oxobutanoate:ferredoxin 2-oxidoreductase (CoA-propionylating) (rxn05940), EC 1.2.7.1, 1.2.7.2
   CoA + 2-Oxobutyrate + Oxidizedferredoxin <-> CO2 + H+ + Propionyl-CoA + Reducedferredoxin  (cytosol)

38. 3-(indol-3-yl)pyruvate:ferredoxin oxidoreductase (rxn07193), EC 1.2.7.8
   CO2 + H+ + S-2-(Indol-3-yl)acetyl-CoA + Reducedferredoxin -> CoA + Indolepyruvate + Oxidizedferredoxin  (cytosol)

39. rxn90004, EC 2.7.1.40
   Pyruvate + dCTP <-> Phosphoenolpyruvate + dCDP  (cytosol)

40. CTP:pyruvate O2-phosphotransferase (rxn00411), EC 2.7.1.40
   Phosphoenolpyruvate + CDP -> Pyruvate + CTP  (cytosol)

41. rxn90005, EC 2.7.1.40
   Pyruvate + TTP <-> Phosphoenolpyruvate + dTDP  (cytosol)

42. UTP:pyruvate O2-phosphotransferase (rxn00460), EC 2.7.1.40
   UDP + Phosphoenolpyruvate -> Pyruvate + UTP  (cytosol)

43. UTP:D-fructose-6-phosphate 1-phosphotransferase (rxn00556), EC 2.7.1.11
   UTP + D-fructose-6-phosphate -> UDP + D-fructose-1,6-bisphosphate  (cytosol)

44. UTP:Sedoheptulose 7-phosphate 1-phosphotransferase (rxn01347), EC 2.7.1.11
   UTP + Sedoheptulose7-phosphate -> UDP + Sedoheptulose 1,7-bisphosphate  (cytosol)

45. UDP-N-acetylglucosamine diphosphorylase (rxn09486), EC 2.7.7.23
   UTP + N-Acetyl-D-glucosamine1-phosphate <-> PPi + UDP-N-acetyl-D-galactosamine  (cytosol)

46. UDP-N-acetyl-D-galactosamine:D-glucuronyl-N-acetyl-1,3-beta-D- (rxn06741), EC 2.4.1.175
   UDP-N-acetyl-D-galactosamine + D-Glucuronyl-N-acetyl-1,3-beta-D-galactosaminylproteoglycan <-> UDP + N-Acetyl-beta-D-galactosaminyl-1,4-beta-D-glucuronyl-N-acetyl-1,3- beta-D-galactosaminylproteoglycan  (cytosol)

47. ITP:pyruvate O2-phosphotransferase (rxn00517), EC 2.7.1.40
   Phosphoenolpyruvate + IDP -> Pyruvate + ITP  (cytosol)

48. ITP:D-fructose-6-phosphate 1-phosphotransferase (rxn00557), EC 2.7.1.11
   ITP + D-fructose-6-phosphate -> IDP + D-fructose-1,6-bisphosphate  (cytosol)

49. adentylate kinase (ITP) (rxn08067), EC 2.7.4.3
   AMP + ITP <-> ADP + IDP  (cytosol)

50. ITP:Sedoheptulose 7-phosphate 1-phosphotransferase (rxn01348), EC 2.7.1.11
   ITP + Sedoheptulose7-phosphate -> IDP + Sedoheptulose 1,7-bisphosphate  (cytosol)

51. N-Acylneuraminate 9-phosphate pyruvate-lyase (rxn06239), EC 2.5.1.57
   H2O + Phosphoenolpyruvate + N-Acyl-D-mannosamine 6-phosphate -> Phosphate + H+ + N-Acylneuraminate 9-phosphate  (cytosol)

52. CTP:D-fructose-6-phosphate 1-phosphotransferase (rxn00554), EC 2.7.1.11
   CTP + D-fructose-6-phosphate -> CDP + D-fructose-1,6-bisphosphate  (cytosol)

53. CTP:Sedoheptulose 7-phosphate 1-phosphotransferase (rxn01346), EC 2.7.1.11
   CTP + Sedoheptulose7-phosphate -> CDP + Sedoheptulose 1,7-bisphosphate  (cytosol)

54. CTP:N-acylneuraminate cytidylyltransferase (rxn01892), EC 2.7.7.43
   CTP + N-Acylneuraminate -> PPi + CMP-N-acylneuraminate  (cytosol)

55. CDP-diacylglycerol synthetase (n-C12:0) (rxn08306), EC 2.7.7.41
   CTP + 1,2-didodecanoyl-sn-glycerol 3-phosphate <-> PPi + CDP-1,2-didodecanoylglycerol  (cytosol)

56. Phosphatidylserine syntase (n-C12:0) (rxn09205), EC 2.7.8.8
   L-Serine + CDP-1,2-didodecanoylglycerol -> CMP + H+ + phosphatidylserine didodecanoyl  (cytosol)

57. CDP-diacylglycerol synthetase (n-C14:0) (rxn08307), EC 2.7.7.41
   CTP + 1,2-ditetradecanoyl-sn-glycerol 3-phosphate <-> PPi + CDP-1,2-ditetradecanoylglycerol  (cytosol)

58. Phosphatidylserine syntase (n-C14:0) (rxn09206), EC 2.7.8.8
   L-Serine + CDP-1,2-ditetradecanoylglycerol -> CMP + H+ + phosphatidylserine ditetradecanoyl  (cytosol)

59. CDP-diacylglycerol synthetase (n-C14:1) (rxn08308), EC 2.7.7.41
   CTP + 1,2-ditetradec-7-enoyl-sn-glycerol 3-phosphate <-> PPi + CDP-1,2-ditetradec-7-enoylglycerol  (cytosol)

60. Phosphatidylserine syntase (n-C14:1) (rxn09207), EC 2.7.8.8
   L-Serine + CDP-1,2-ditetradec-7-enoylglycerol -> CMP + H+ + phosphatidylserine ditetradec-7-enoyl  (cytosol)

61. CDP-diacylglycerol synthetase (n-C16:0) (rxn08309), EC 2.7.7.41
   CTP + 1,2-dihexadecanoyl-sn-glycerol 3-phosphate <-> PPi + CDP-1,2-dihexadecanoylglycerol  (cytosol)

62. Phosphatidylserine syntase (n-C16:0) (rxn09208), EC 2.7.8.8
   L-Serine + CDP-1,2-dihexadecanoylglycerol -> CMP + H+ + phosphatidylserine dihexadecanoyl  (cytosol)

63. CDP-diacylglycerol synthetase (n-C16:1) (rxn08310), EC 2.7.7.41
   CTP + 1,2-dihexadec-9-enoyl-sn-glycerol 3-phosphate <-> PPi + CDP-1,2-dihexadec-9-enoylglycerol  (cytosol)

64. Phosphatidylserine syntase (n-C16:1) (rxn09209), EC 2.7.8.8
   L-Serine + CDP-1,2-dihexadec-9-enoylglycerol -> CMP + H+ + phosphatidylserine dihexadec-9-enoyl  (cytosol)

65. CDP-diacylglycerol synthetase (n-C18:0) (rxn08311), EC 2.7.7.41
   CTP + 1,2-dioctadecanoyl-sn-glycerol 3-phosphate <-> PPi + CDP-1,2-dioctadecanoylglycerol  (cytosol)

66. Phosphatidylserine syntase (n-C18:0) (rxn09210), EC 2.7.8.8
   L-Serine + CDP-1,2-dioctadecanoylglycerol -> CMP + H+ + phosphatidylserine dioctadecanoyl  (cytosol)

67. CDP-diacylglycerol synthetase (n-C18:1) (rxn08312), EC 2.7.7.41
   CTP + 1,2-dioctadec-11-enoyl-sn-glycerol 3-phosphate <-> PPi + CDP-1,2-dioctadec-11-enoylglycerol  (cytosol)

68. Phosphatidylserine syntase (n-C18:1) (rxn09211), EC 2.7.8.8
   L-Serine + CDP-1,2-dioctadec-11-enoylglycerol -> CMP + H+ + phosphatidylserine dioctadec-11-enoyl  (cytosol)

69. ribonucleoside-triphosphate reductase (CTP) (flavodoxin) (rxn09237)
   CTP + flavodoxin (reduced) <-> H2O + dCTP + flavodoxin (oxidized)  (cytosol)

70. flavodoxin reductase (NADPH) (rxn08519), EC 1.18.1.2
   NADPH + H+ + flavodoxin (oxidized) <-> NADP + flavodoxin (reduced)  (cytosol)

71. ribonucleoside-triphosphate reductase (ATP) (flavodoxin) (rxn09235)
   ATP + flavodoxin (reduced) <-> H2O + dATP + flavodoxin (oxidized)  (cytosol)

72. phosphopantothenate-cysteine ligase (rxn10003), EC 6.3.2.5
   CTP + L-Cysteine + 4-phosphopantothenate -> Phosphate + H+ + CDP + (R)-4'-Phosphopantothenoyl-L-cysteine  (cytosol)

73. isoheptadecanoyl-phosphatidate cytidylyltransferase (rxn10220), EC 2.7.7.41
   CTP + 1,2-diisoheptadecanoyl-sn-glycerol 3-phosphate <-> PPi + CDP-1,2-diisoheptadecanoylglycerol  (cytosol)

74. isoheptadecanoyl-CDPdiacylglycerol-serine O-phosphatidyltransferase (rxn10226), EC 2.7.8.8
   L-Serine + CDP-1,2-diisoheptadecanoylglycerol -> CMP + H+ + Diisoheptadecanoylphosphatidylserine  (cytosol)

75. anteisoheptadecanoyl-phosphatidate cytidylyltransferase (rxn10221), EC 2.7.7.41
   CTP + 1,2-dianteisoheptadecanoyl-sn-glycerol 3-phosphate <-> PPi + CDP-1,2-dianteisoheptadecanoylglycerol  (cytosol)

76. anteisoheptadecanoyl-CDPdiacylglycerol-serine O-phosphatidyltransferase (rxn10227), EC 2.7.8.8
   L-Serine + CDP-1,2-dianteisoheptadecanoylglycerol -> CMP + H+ + Dianteisoheptadecanoylphosphatidylserine  (cytosol)

77. isotetradecanoyl-phosphatidate cytidylyltransferase (rxn10222), EC 2.7.7.41
   CTP + 1,2-diisotetradecanoyl-sn-glycerol 3-phosphate <-> PPi + CDP-1,2-diisotetradecanoylglycerol  (cytosol)

78. isotetradecanoyl-CDPdiacylglycerol-serine O-phosphatidyltransferase (rxn10228), EC 2.7.8.8
   L-Serine + CDP-1,2-diisotetradecanoylglycerol -> CMP + H+ + Diisotetradecanoylphosphatidylserine  (cytosol)

79. isopentadecanoyl-phosphatidate cytidylyltransferase (rxn10223), EC 2.7.7.41
   CTP + 1,2-diisopentadecanoyl-sn-glycerol 3-phosphate <-> PPi + CDP-1,2-diisopentadecanoylglycerol  (cytosol)

80. isopentadecanoyl-CDPdiacylglycerol-serine O-phosphatidyltransferase (rxn10229), EC 2.7.8.8
   L-Serine + CDP-1,2-diisopentadecanoylglycerol -> CMP + H+ + Diisopentadecanoylphosphatidylserine  (cytosol)

81. anteisopentadecanoyl-phosphatidate cytidylyltransferase (rxn10224), EC 2.7.7.41
   CTP + 1,2-dianteisopentadecanoyl-sn-glycerol 3-phosphate <-> PPi + CDP-1,2-dianteisopentadecanoylglycerol  (cytosol)

82. anteisopentadecanoyl-CDPdiacylglycerol-serine O-phosphatidyltransferase (rxn10230), EC 2.7.8.8
   L-Serine + CDP-1,2-dianteisopentadecanoylglycerol -> CMP + H+ + Dianteisopentadecanoylphosphatidylserine  (cytosol)

83. isohexadecanoyl-phosphatidate cytidylyltransferase (rxn10225), EC 2.7.7.41
   CTP + 1,2-diisohexadecanoyl-sn-glycerol 3-phosphate <-> PPi + CDP-1,2-diisohexadecanoylglycerol  (cytosol)

84. isohexadecanoyl-CDPdiacylglycerol-serine O-phosphatidyltransferase (rxn10231), EC 2.7.8.8
   L-Serine + CDP-1,2-diisohexadecanoylglycerol -> CMP + H+ + Diisohexadecanoylphosphatidylserine  (cytosol)

85. (S)-2-Aceto-2-hydroxybutanoate pyruvate-lyase (carboxylating) (rxn03194), EC 2.2.1.6
   2-Oxobutyrate + 2-Hydroxyethyl-ThPP -> TPP + 2-Aceto-2-hydroxybutanoate  (cytosol)

86. D-xylulose-5-phosphate:thiamin diphosphate (rxn04676), EC 2.2.1.1, 2.2.1.3
   TPP + D-Xylulose5-phosphate <-> Glyceraldehyde3-phosphate + 2-(1,2-Dihydroxyethyl)-TPP  (cytosol)

87. D-Sedoheptulose-7-phosphate:thiamin diphosphate (rxn04678), EC 2.2.1.1
   TPP + Sedoheptulose7-phosphate <-> ribose-5-phosphate + 2-(1,2-Dihydroxyethyl)-TPP  (cytosol)

88. Taurodeoxycholate amidohydrolase (rxn03095), EC 3.5.1.24
   H2O + Taurodeoxycholate <-> Taurine + Deoxycholate  (cytosol)

89. D-Glucose-6-phosphate ketol-isomerase (rxn00558), EC 5.3.1.9
   D-glucose-6-phosphate <-> D-fructose-6-phosphate  (cytosol)

90. Pyrophosphate:D-fructose-6-phosphate 1-phosphotransferase (rxn00551), EC 2.7.1.90
   PPi + D-fructose-6-phosphate -> Phosphate + H+ + D-fructose-1,6-bisphosphate  (cytosol)

91. D-Mannose-6-phosphate ketol-isomerase (rxn00559), EC 5.3.1.8
   D-mannose-6-phosphate <-> D-fructose-6-phosphate  (cytosol)

92. trans-1,2-dihydrobenzene-1,2-diol:NADP+ oxidoreductase (rxn00585), EC 1.3.1.20
   NADP + trans-1,2-Dihydrobenzene-1,2-diol -> NADPH + H+ + Catechol  (cytosol)

93. Glycerophosphodiester glycerophosphohydrolase (rxn00622), EC 3.1.4.46
   H2O + Glycerophosphodiester -> Alcohol + Glycerol-3-phosphate  (cytosol)

94. thiol-containing-reductant:hydroperoxide oxidoreductase (rxn12013), EC 1.11.1.15
   H2O + Alcohol + R-S-S-R -> 2 RSH + ROOH  (cytosol)

95. thiol-containing-reductant:hydroperoxide oxidoreductase (rxn07199), EC 1.11.1.15
   2 RSH + ROOH <-> H2O + ROH + R-S-S-R  (cytosol)

96. G3POA_BS (rxn05269), EC 2.3.1.15
   Glycerol-3-phosphate + 0.1 Palmitoyl-CoA + 0.03 strcoa + 0.03 Myristoyl-CoA + 0.07 fa11coa + 0.17 fa12coa + 0.01 fa1coa + 0.2 fa3coa + 0.34 fa4coa + 0.05 fa6coa <-> CoA + 0.01 1ag3p_BS  (cytosol)

97. glycerol-3-phosphate O-acyltransferase (rxn10410), EC 2.3.1.15
   Glycerol-3-phosphate + 0.1 Palmitoyl-CoA + 0.03 strcoa + 0.03 Myristoyl-CoA + 0.07 Iso-C17:0 CoA + 0.17 Anteiso-C17:0 CoA + 0.01 Iso-C14:0 CoA + 0.2 Iso-C15:0 CoA + 0.34 Anteiso-C15:0 CoA + 0.05 Iso-C16:0 CoA <-> CoA + 0.01 1ag3p_BS  (cytosol)

98. glycerol-3-phosphate acyltransferase (C12:0) (rxn08546), EC 2.3.1.15
   Glycerol-3-phosphate + Dodecanoyl-ACP -> ACP + 1-dodecanoyl-sn-glycerol 3-phosphate  (cytosol)

99. glycerol-3-phosphate acyltransferase (C14:1) (rxn08548), EC 2.3.1.15
   Glycerol-3-phosphate + Tetradecenoyl-ACP <-> ACP + 1-tetradec-7-enoyl-sn-glycerol 3-phosphate  (cytosol)

100. glycerol-3-phosphate acyltransferase (C18:1) (rxn08552), EC 2.3.1.15
   Glycerol-3-phosphate + Octadecenoyl-ACP <-> ACP + 1-octadec-11-enoyl-sn-glycerol 3-phosphate  (cytosol)

101. glycerol-3-phosphate acyltransferase (C14:0) (rxn08547), EC 2.3.1.15
   Glycerol-3-phosphate + Myristoyl-ACP -> ACP + 1-tetradecanoyl-sn-glycerol 3-phosphate  (cytosol)

102. glycerol-3-phosphate acyltransferase (C16:0) (rxn08549), EC 2.3.1.15
   Glycerol-3-phosphate + Palmitoyl-ACP -> ACP + 1-hexadecanoyl-sn-glycerol 3-phosphate  (cytosol)

103. glycerol-3-phosphate acyltransferase (C16:1) (rxn08550), EC 2.3.1.15
   Glycerol-3-phosphate + Hexadecenoyl-ACP -> ACP + 1-hexadec-9-enoyl-sn-glycerol 3-phosphate  (cytosol)

104. glycerol-3-phosphate acyltransferase (C18:0) (rxn08551), EC 2.3.1.15
   Glycerol-3-phosphate + Octadecanoyl-ACP -> ACP + 1-octadecanoyl-sn-glycerol 3-phosphate  (cytosol)

105. palmitoyl-glycerol-3-phosphate O-acyltransferase (rxn10202), EC 2.3.1.15
   Glycerol-3-phosphate + Palmitoyl-CoA -> CoA + 1-hexadecanoyl-sn-glycerol 3-phosphate  (cytosol)

106. myristoyl-glycerol-3-phosphate O-acyltransferase (rxn10203), EC 2.3.1.15
   Glycerol-3-phosphate + Myristoyl-CoA -> CoA + 1-tetradecanoyl-sn-glycerol 3-phosphate  (cytosol)

107. isoheptadecanoyl-glycerol-3-phosphate O-acyltransferase (rxn10205), EC 2.3.1.15
   Glycerol-3-phosphate + fa11coa -> CoA + 1-isoheptadecanoyl-sn-glycerol 3-phosphate  (cytosol)

108. anteisoheptadecanoyl-glycerol-3-phosphate O-acyltransferase (rxn10206), EC 2.3.1.15
   Glycerol-3-phosphate + fa12coa -> CoA + 1-anteisoheptadecanoyl-sn-glycerol 3-phosphate  (cytosol)

109. isotetradecanoyl-glycerol-3-phosphate O-acyltransferase (rxn10207), EC 2.3.1.15
   Glycerol-3-phosphate + fa1coa -> CoA + 1-isotetradecanoyl-sn-glycerol 3-phosphate  (cytosol)

110. isopentadecanoyl-glycerol-3-phosphate O-acyltransferase (rxn10208), EC 2.3.1.15
   Glycerol-3-phosphate + fa3coa -> CoA + 1-isopentadecanoyl-sn-glycerol 3-phosphate  (cytosol)

111. anteisopentadecanoyl-glycerol-3-phosphate O-acyltransferase (rxn10209), EC 2.3.1.15
   Glycerol-3-phosphate + fa4coa -> CoA + 1-anteisopentadecanoyl-sn-glycerol 3-phosphate  (cytosol)

112. isohexadecanoyl-glycerol-3-phosphate O-acyltransferase (rxn10210), EC 2.3.1.15
   Glycerol-3-phosphate + fa6coa -> CoA + 1-isohexadecanoyl-sn-glycerol 3-phosphate  (cytosol)

113. Glycerone phosphate phosphohydrolase (alkaline optimum) (rxn00743), EC 3.1.3.1
   H2O + Glycerone-phosphate -> Phosphate + H+ + Glycerone  (cytosol)

114. Dethiobiotin:sulfur sulfurtransferase (rxn00796), EC 2.8.1.6
   2 S + Dethiobiotin -> BIOT + H2S  (cytosol)

115. Biotin:apo-[acetyl-CoA:carbondioxide ligase (ADP-forming)] ligase (rxn06726), EC 6.3.4.15
   ATP + H+ + BIOT + Apo-[acetyl-CoA carboxylase] -> PPi + AMP + Holo-[acetyl-CoA carboxylase]  (cytosol)

116. sn-Glycero-3-phospho-1-inositol glycerophosphohydrolase (rxn00889), EC 3.1.4.44, 3.1.4.46
   H2O + sn-glycero-3-Phospho-1-inositol -> Glycerol-3-phosphate + L-Inositol  (cytosol)

117. Phenol sulfate sulfohydrolase (rxn00925), EC 3.1.6.1
   H2O + Arylsulfate -> Sulfate + H+ + Phenol  (cytosol)

118. Sulfate adenyltransferase (rxn09240), EC 2.7.7.4
   H2O + ATP + GTP + Sulfate -> Phosphate + PPi + GDP + APS  (cytosol)

119. S-(5-deoxy-D-ribos-5-yl)-L-homocysteine homocysteine-lyase (rxn00955), EC 4.4.1.21
   H2O + S-Ribosylhomocysteine -> D-Ribose + Homocysteine  (cytosol)

120. Lactose 6-phosphate galactohydrolase (rxn01228), EC 3.2.1.23
   H2O + Lactose-6-phosphate -> Phosphate + H+ + LACT  (cytosol)

121. Lactose galactohydrolase (rxn00816), EC 3.2.1.108, 3.2.1.23
   H2O + LACT -> D-Glucose + Galactose  (cytosol)

122. xylose isomerase (rxn00223), EC 5.3.1.5
   D-Glucose <-> D-Fructose  (cytosol)

123. Amylomaltase (maltohexaose) (rxn08129), EC 2.4.1.25
   Maltose + Maltohexaose <-> D-Glucose + Maltoheptaose  (cytosol)

124. Glucokinase (rxn09502), EC 2.7.1.2
   ATP + D-Glucose -> ADP + beta-D-Glucose 6-phosphate  (cytosol)

125. beta-glucosidase (methyl-alpha-D-glucoside) (rxn09978), EC 3.2.1.21
   H2O + alpha-Methyl-D-glucoside <-> D-Glucose + Methanol  (cytosol)

126. beta-glucosidase (rxn09979), EC 3.2.1.21
   H2O + beta-Methylglucoside <-> D-Glucose + Methanol  (cytosol)

127. Hydorogen-peroxide:hydrogen-peroxide oxidoreductase (rxn00427), EC 1.11.1.6, 1.11.1.7
   H2O2 + Methanol -> 2 H2O + Formaldehyde  (cytosol)

128. Protein-L-glutamate-O4-methyl-ester acylhydrolase (rxn06196), EC 3.1.1.61
   H2O + Protein glutamate methyl ester <-> H+ + Methanol + Protein glutamate  (cytosol)

129. S-Adenosyl-L-methionine:protein-L-glutamate O-methyltransferase (rxn06195), EC 2.1.1.80
   S-Adenosyl-L-methionine + Protein glutamate -> S-Adenosyl-homocysteine + Protein glutamate methyl ester  (cytosol)

130. D-Galactose:oxygen 6-oxidoreductase (rxn00815), EC 1.1.3.9
   O2 + Galactose -> H2O2 + D-galacto-Hexodialdose  (cytosol)

131. aldose-1-epimerase (rxn08582), EC 5.1.3.3
   beta D-Galactose <-> Galactose  (cytosol)

132. Isomaltose 6-alpha-D-glucanohydrolase (rxn01259), EC 3.2.1.10
   H2O + Brachiose -> 2 D-Glucose  (cytosol)

133. N-Acyl-O-acetylneuraminate O-acetylesterase (rxn01321), EC 3.1.1.53
   H2O + N-Acetyl-O-acetylneuraminate -> Acetate + H+ + Neu5Ac  (cytosol)

134. N-Sulfo-D-glucosamine sulfohydrolase (rxn01441), EC 3.10.1.1
   H2O + N-Sulfo-D-glucosamine -> Sulfate + GLUM  (cytosol)

135. Pyrimidine-5'-nucleotide phosphoribo(deoxyribo)hydrolase (rxn01562), EC 3.2.2.10
   H2O + Pyrimidine 5'-nucleotide -> 3 H+ + ribose-5-phosphate + Pyrimidine  (cytosol)

136. Purine nucleoside:orthophosphate ribosyltransferase (rxn01684), EC 2.4.2.1
   Phosphate + H+ + Nebularine <-> Purine + Ribose 1-phosphate  (cytosol)

137. Shikimate:NADP+ 5-oxidoreductase (rxn01741), EC 1.1.1.25
   NADPH + H+ + 5-Dehydroshikimate -> NADP + Shikimate  (cytosol)

138. Hydorogen-peroxide:hydrogen-peroxide oxidoreductase (rxn01932), EC 1.11.1.6
   3 O2 + 2 3-Hydroxyanthranilate -> 3 H2O2 + Cinnavalininate  (cytosol)

139. D-O-Phosphoserine phosphohydrolase (rxn02046), EC 3.1.3.3
   H2O + D-O-Phosphoserine -> Phosphate + H+ + D-Serine  (cytosol)

140. dTDPglucose 4-epimerase (rxn02138), EC 5.1.3.2
   dTDPglucose <-> dTDP-galactose  (cytosol)

141. 2-Acetolactate methylmutase (rxn02187), EC 5.4.99.3, 1.1.1.86
   2-Oxo-3-hydroxyisovalerate -> ALCTT  (cytosol)

142. Galactosylglycerol galactohydrolase (rxn02581), EC 3.2.1.23
   H2O + Galactosylglycerol -> Glycerol + Galactose  (cytosol)

143. Digalactosylceramide galactohydrolase (rxn02822), EC 3.2.1.22
   H2O + Digalactosylceramide -> Galactose + Cerebroside  (cytosol)

144. L-Glutaminyl-peptide gamma-gluramyltransferase (cyclizing) (rxn02849), EC 2.3.2.5
   H+ + L-Glutaminyl-peptide -> NH3 + 5-Oxoprolyl-peptide  (cytosol)

145. N-Acetylmuramoyl-Ala amidohydrolase (rxn02875), EC 3.5.1.28
   H2O + N-Acetylmuramoyl-Ala <-> L-Alanine + N-Acetyl-D-muramoate  (cytosol)

146. N-Acetylmuramoyl-Ala amidohydrolase (rxn14346), EC 3.5.1.28
   H2O + N-Acetylmuramoyl-Ala <-> L-Alanine + N-Acetylmuramate  (cytosol)

147. O-Succinylbenzoyl-CoA 1,4-dihydroxy-2-naphthoate-lyase (rxn02898), EC 4.1.3.36
   Succinylbenzoyl-CoA -> CoA + 1-4-Dihydroxy-2-naphthoate  (cytosol)

148. Trihexosylceramide N-acetylhexosaminohydrolase (rxn02922), EC 3.2.1.52
   H2O + Globoside -> N-Acetyl-D-chondrosamine + Trihexosylceramide  (cytosol)

149. 3-Phospho-D-erythronate hydro-lyase (rxn02936), EC 4.2.1.11
   3-Phospho-D-erythronate <-> H2O + Phosphoenol-4-deoxy-3-tetrulosonate  (cytosol)

150. UDPgalactose:beta-D-galactosyl-1,4-N-acetyl-D-glucosamine (rxn03123), EC 2.4.1.87
   UDP-galactose + N-Acetyllactosamine <-> UDP + alpha-D-Galactosyl-1,3-beta-D-galactosyl-1,4-N-acetyl-D-glucosamine  (cytosol)

151. UDPgalactose:beta-D-galactosyl-beta-1,4-N-acetyl-D-glucosaminyl- (rxn03158), EC 2.4.1.87
   UDP-galactose + beta-D-Galactosyl-beta-1,4-N-acetyl-D-glucosaminylglycopeptide <-> UDP + alpha-D-Galactosyl-1,3-D-galactosylbeta-1,4-N-acetyglucosaminyl- glycopeptide  (cytosol)

152. dTDP-6-deoxy-L-mannose:NADP+ 4-oxidoreductase (rxn03269), EC 1.1.1.133
   NADPH + H+ + GDP-4-oxo-L-rhamnose -> NADP + GDP-L-rhamnose  (cytosol)

153. rxn03282, EC 1.1.1.1
   NAD + 5beta-Cholestane-3alpha,7alpha,26-triol <-> NADH + H+ + 3alpha,7alpha-Dihydroxy-5beta-cholestan-26-al  (cytosol)

154. ATP:adenylylsulfate 3'-phosphotransferase (rxn03372), EC 2.7.1.25
   ATP + Adenylylselenate <-> ADP + H+ + 3'-Phosphoadenylylselenate  (cytosol)

155. Undecaprenyl-diphospho-N-acetylmuramoyl-(N-acetylglucosamine)- (rxn03409), EC 6.3.1.2
   ATP + NH3 + Undecaprenyl-diphospho-N-acetylmuramoyl--N-acetylglucosamine-L-ala-D-glu-meso-2-6-diaminopimeloyl-D-ala-D-ala -> ADP + Phosphate + H+ + Undecaprenyl-diphospho-N-acetylmuramoyl-(N-acetylglucosamine)-L-alanyl-D-glutaminyl-meso-2,6-diaminopimeloyl-D-alanyl-D-alanine  (cytosol)

156. Gal-beta1->3GalNAc-beta1->4Gal-beta1->4Glc-beta1->1'Cer (rxn03462), EC 3.2.1.23
   H2O + GA1 -> Galactose + GA2  (cytosol)

157. beta-D-Galactosyl-1,4-beta-D-glucosylceramide (rxn02495), EC 3.2.1.52
   H2O + GA2 -> N-Acetyl-D-chondrosamine + LacCer  (cytosol)

158. Acylneuraminyl hydrolase (rxn03465), EC 3.2.1.18
   H2O + GQ1 -> Neu5Ac + GT1b  (cytosol)

159. rxn03467, EC 3.2.1.18
   H2O + GT1b -> Neu5Ac + GD1b  (cytosol)

160. rxn03548, EC 1.1.1.1
   trans-3-Chloro-2-propene-1-ol -> 2 H+ + 3-Chloroallyl aldehyde  (cytosol)

161. rxn03549, EC 1.1.1.1
   cis-3-Chloro-2-propene-1-ol -> 2 H+ + 3-Chloroallyl aldehyde  (cytosol)

162. UDPMurAc(oyl-L-Ala-D-gamma-Glu-L-Lys-D-Ala-D-Ala):undecaprenyl- (rxn03902), EC 2.7.8.13
   Undecaprenylphosphate + UDP-N-acetylmuramoyl-L-alanyl-D-glutamyl-L-lysyl-D-alanyl-D-alanine <-> UMP + N-acetylmuramoyl-L-alanyl-D-glutamyl-L-lysyl-D-alanyl-D-alanine-diphosphoundecaprenol  (cytosol)

163. UDP-N-acetylglucosamine-N-acetylmuramyl-(pentapeptide)pyrophosphoryl-undecaprenol N-acetylglucosamine transferase (rxn03405), EC 2.4.1.227
   UDP-N-acetylglucosamine + N-acetylmuramoyl-L-alanyl-D-glutamyl-L-lysyl-D-alanyl-D-alanine-diphosphoundecaprenol <-> UDP + Undecaprenyl-diphospho-N-acetylmuramoyl-(N-acetylglucosamine)-L-alanyl-D-glutamyl-L-lysyl-D-alanyl-D-alanine  (cytosol)

164. Undecaprenyl-diphospho-N-acetylmuramoyl-(N-acetylglucosamine)- (rxn03406), EC 6.3.1.2
   ATP + NH3 + Undecaprenyl-diphospho-N-acetylmuramoyl-(N-acetylglucosamine)-L-alanyl-D-glutamyl-L-lysyl-D-alanyl-D-alanine -> ADP + Phosphate + H+ + Undecaprenyl-diphospho-N-acetylmuramoyl-(N-acetylglucosamine)-L-alanyl-D-glutaminyl-L-lysyl-D-alanyl-D-alanine  (cytosol)

165. L-serine:NADP+ 3-oxidoreductase (rxn04137), EC 1.1.1.276
   NADPH + H+ + 2-Aminomalonate semialdehyde -> NADP + L-Serine  (cytosol)

166. Phosphatidylserine syntase (Ecoli) (rxn10111), EC 2.7.8.8
   L-Serine + CDP-diacylglycerol -> CMP + phosphatidylserine (Ecoli)  (cytosol)

167. rxn04866, EC 1.1.1.271
   NADPH + H+ + GDP-4-keto-6-L-deoxygalactose -> NADP + GDP-L-fucose  (cytosol)

168. di-trans,poly-cis-decaprenyl-diphosphate:isopentenyl-diphosphate (rxn05030), EC 2.5.1.31
   Isopentenyldiphosphate + all trans Decaprenyl diphosphate -> PPi + Bactoprenyl diphosphate  (cytosol)

169. murein polymerizing transglycosylase 2 (three linked units) (rxn08958)
   Undecaprenyl-diphospho-N-acetylmuramoyl--N-acetylglucosamine-L-ala-D-glu-meso-2-6-diaminopimeloyl-D-ala-D-ala + two linked disacharide pentapeptide murein units (uncrosslinked, middle of chain) <-> Bactoprenyl diphosphate + three linked disacharide pentapeptide murein units (uncrosslinked, middle of chain)  (cytosol)

170. murein crosslinking transpeptidase 1A:(A2pm->D-ala) (periplasm) (rxn08889)
   three linked disacharide pentapeptide murein units (uncrosslinked, middle of chain) <-> 2 D-Alanine + three disacharide linked murein units (pentapeptide crosslinked tetrapeptide (A2pm->D-ala) tetrapeptide corsslinked tetrapeptide (A2pm->D-ala)) (middle of chain)  (cytosol)

171. murein D,D-carboxypeptidase (murein5px4p) (periplasm) (rxn08890), EC 3.4.16.4
   H2O + two disacharide linked murein units, pentapeptide crosslinked tetrapeptide (A2pm->D-ala) (middle of chain) <-> D-Alanine + two disacharide linked murein units, tetrapeptide corsslinked tetrapeptide (A2pm->D-ala) (middle of chain)  (cytosol)

172. murein D,D-carboxypeptidase (murein5px4px4p) (periplasm) (rxn08891), EC 3.4.16.4
   H2O + three disacharide linked murein units (pentapeptide crosslinked tetrapeptide (A2pm->D-ala) tetrapeptide corsslinked tetrapeptide (A2pm->D-ala)) (middle of chain) <-> D-Alanine + three disacharide linked murein units (tetrapeptide crosslinked tetrapeptide (A2pm->D-ala) & tetrapeptide corsslinked tetrapeptide (A2pm->D-ala)) (middle of chain)  (cytosol)

173. murein D,D-carboxypeptidase (murein5p5p) (periplasm) (rxn08892), EC 3.4.16.4
   H2O + two linked disacharide pentapeptide murein units (uncrosslinked, middle of chain) <-> D-Alanine + two linked disacharide pentapeptide and tetrapeptide murein units (uncrosslinked, middle of chain)  (cytosol)

174. murein D,D-carboxypeptidase (murein5p4p) (periplasm) (rxn08893), EC 3.4.16.4
   H2O + two linked disacharide pentapeptide and tetrapeptide murein units (uncrosslinked, middle of chain) <-> D-Alanine + two linked disacharide tetrapeptide murein units (uncrosslinked, middle of chain)  (cytosol)

175. murein D,D-carboxypeptidase (murein5p3p) (periplasm) (rxn08894), EC 3.4.16.4
   H2O + two linked disacharide pentapeptide and tripeptide murein units (uncrosslinked, middle of chain) <-> D-Alanine + two linked disacharide tetrapeptide and tripeptide murein units (uncrosslinked, middle of chain)  (cytosol)

176. murein L,D-carboxypeptidase (murein4p4p) (periplasm) (rxn08927), EC 3.4.17.13
   H2O + two linked disacharide tetrapeptide murein units (uncrosslinked, middle of chain) <-> D-Alanine + two linked disacharide tetrapeptide and tripeptide murein units (uncrosslinked, middle of chain)  (cytosol)

177. murein L,D-carboxypeptidase (murein4p3p) (periplasm) (rxn08929), EC 3.4.17.13
   H2O + two linked disacharide tetrapeptide and tripeptide murein units (uncrosslinked, middle of chain) <-> D-Alanine + two linked disacharide tripeptide murein units (uncrosslinked, middle of chain)  (cytosol)

178. murein D,D-endopeptidase (murein5px4p) (periplasm) (rxn08897)
   H2O + two disacharide linked murein units, pentapeptide crosslinked tetrapeptide (A2pm->D-ala) (middle of chain) <-> two linked disacharide pentapeptide and tetrapeptide murein units (uncrosslinked, middle of chain)  (cytosol)

179. FACOAL140(ISO) (rxn05247), EC 6.2.1.3
   ATP + CoA + H+ + fa1 -> PPi + AMP + fa1coa  (cytosol)

180. FACOAL150(anteiso) (rxn05248), EC 6.2.1.3
   ATP + CoA + H+ + fa4 -> PPi + AMP + fa4coa  (cytosol)

181. FACOAL150(ISO) (rxn05249), EC 6.2.1.3
   ATP + CoA + H+ + fa3 -> PPi + AMP + fa3coa  (cytosol)

182. FACOAL160(ISO) (rxn05250), EC 6.2.1.3
   ATP + CoA + H+ + fa6 -> PPi + AMP + fa6coa  (cytosol)

183. FACOAL170(anteiso) (rxn05251), EC 6.2.1.3
   ATP + CoA + H+ + fa12 -> PPi + AMP + fa12coa  (cytosol)

184. FACOAL170(ISO) (rxn05252), EC 6.2.1.3
   ATP + CoA + H+ + fa11 -> PPi + AMP + fa11coa  (cytosol)

185. Dinucleotide nucleotidohydrolase (rxn05763), EC 3.6.1.9
   H2O + Dinucleotide -> 2 Mononucleotide  (cytosol)

186. Secondary_alcohol:NAD+ oxidoreductase (rxn05872), EC 1.1.1.1
   NADH + H+ + Ketone -> NAD + Secondary alcohol  (cytosol)

187. Orthophosphoric-monoester phosphohydrolase (alkaline optimum) (rxn05874), EC 3.1.3.1, 3.1.3.2
   H2O + Phosphate monoester -> Phosphate + Alcohol + H+  (cytosol)

188. Dethiobiotin:sulfur sulfurtransferase (rxn05927), EC 2.8.1.6
   2 S-Adenosyl-L-methionine + S + Dethiobiotin -> 2 L-Methionine + BIOT + 2 5'-Deoxyadenosine  (cytosol)

189. L-methionine:thioredoxin-disulfide S-oxidoreductase (rxn07437), EC 1.8.4.11, 1.8.4.13
   H2O + L-Methionine + trdox <-> trdrd + L-Methionine (S)-S-oxide  (cytosol)

190. peptide-L-methionine:thioredoxin-disulfide S-oxidoreductase (rxn06595), EC 1.8.4.11
   H2O + trdox + Peptide-L-methionine <-> trdrd + Peptide-L-methionine (S)-S-oxide  (cytosol)